DNA damage response > nucleotide excision repair (NER) > transcription-coupled nucleotide excision repair (TC-NER) > DNA repair protein (CSB/ERCC6)
Vanilla planifolia, MapMan bin assignment (PLAZA 5.0)

Identifier: 14.6.2.2
Parent bin: DNA damage response > nucleotide excision repair (NER) > transcription-coupled nucleotide excision repair (TC-NER)

Genes assigned to this bin (1):
- HPP92_009781
